A KEGG organism pathway
Organism: Janibacter limosus (Prokaryotes > Bacteria > Actinomycetota > Janibacter)
Genes are placed on KEGG's reference pathway by orthology. The organism may not use every step.
Only part of this genome's gene assignments is listed here.

Reaction sequence 1 (genes listed for only part of it):
(1) Triacylglycerol => 1,2-Diacyl-sn-glycerol. Triacylglycerol + H2O <=> 1,2-Diacyl-sn-glycerol + Fatty acid (R02250, EC 3.1.1.3). Catalysed by triacylglycerol lipase: EXU32_02590.
(2) 1,2-Diacyl-sn-glycerol => 1-Acylglycerol. 1,2-Diacyl-sn-glycerol + H2O <=> 1-Acylglycerol + Fatty acid (R02687, EC 3.1.1.3). Catalysed by triacylglycerol lipase: EXU32_02590.
(3) 1-Acylglycerol => Glycerol. Reaction R01351.

Further reactions:
* 1-Acyl-sn-glycerol 3-phosphate => Phosphatidate. Phosphatidate + CoA <=> 1-Acyl-sn-glycerol 3-phosphate + Acyl-CoA (R02241, EC 2.3.1.51). Catalysed by 1-acyl-sn-glycerol-3-phosphate acyltransferase: EXU32_01510, EXU32_02500, EXU32_07875.
* 1,2-Diacyl-sn-glycerol => Triacylglycerol. Triacylglycerol + CoA <=> 1,2-Diacyl-sn-glycerol + Acyl-CoA (R02251, EC 2.3.1.20). Catalysed by wax synthase / diacylglycerol O-acyltransferase: EXU32_03320.
* sn-Glycerol 3-phosphate => Glycerol. sn-Glycerol 3-phosphate + H2O <=> Glycerol + Orthophosphate (R00841, EC 3.1.3.21). Catalysed by glycerol-1-phosphatase: EXU32_05410.
* Glycerol => sn-Glycerol 3-phosphate. ATP + Glycerol <=> ADP + sn-Glycerol 3-phosphate (R00847, EC 2.7.1.30). Catalysed by glycerol kinase: glpK (EXU32_04570).
* 1,2-Diacyl-sn-glycerol => Phosphatidate. ATP + 1,2-Diacyl-sn-glycerol <=> ADP + Phosphatidate (R02240, EC 2.7.1.107). Catalysed by diacylglycerol kinase (ATP): EXU32_01815, EXU32_07185, EXU32_14315, EXU32_14935.
* 1,2-Diacyl-sn-glycerol => 3-D-Glucosyl-1,2-diacylglycerol. UDP-glucose + 1,2-Diacyl-sn-glycerol <=> UDP + 3-D-Glucosyl-1,2-diacylglycerol (R02689, EC 2.4.1.315). Catalysed by processive 1,2-diacylglycerol beta-glucosyltransferase: EXU32_07465.
* 3-D-Glucosyl-1,2-diacylglycerol => Diglucosyldiacylglycerol. 3-D-Glucosyl-1,2-diacylglycerol + UDP-glucose <=> Diglucosyldiacylglycerol + UDP (R04377, EC 2.4.1.315). Catalysed by processive 1,2-diacylglycerol beta-glucosyltransferase: EXU32_07465.
* D-Glyceraldehyde <=> D-Glycerate. D-Glyceraldehyde + NAD+ + H2O <=> D-Glycerate + NADH + H+ (R01752, EC 1.2.1.3). Catalysed by aldehyde dehydrogenase (NAD+): EXU32_13280.
* D-Glycerate => 2-Phospho-D-glycerate. D-Glycerate + ATP <=> 2-Phospho-D-glycerate + ADP (R08572, EC 2.7.1.165). Catalysed by glycerate 2-kinase: EXU32_08025.
* Glycerol <=> D-Glyceraldehyde. Glycerol + NADP+ <=> D-Glyceraldehyde + NADPH + H+ (R01041, EC 1.1.1.2). Catalysed by alcohol dehydrogenase (NADP+): EXU32_16490.

Name of this pathway: Glycerolipid metabolism - Janibacter limosus
KEGG pathway jli00561
Class: Metabolism > Lipid metabolism
